Biosynthesis of secondary metabolites in Lachancea fermentati (part 4 of 5)
Subsystem of ecModel (Yeast-Species-GEMs, ec_Lachancea_fermentati_GEM), a genome-scale metabolic model of Lachancea fermentati. It holds 769 reactions and 264 genes.

- H+ + phosphatidyl-L-serine (1-18:0, 2-18:1) → CO2 + phosphatidylethanolamine (1-18:0, 2-18:1) in the Golgi membrane. PS decarboxylase (1-18:0, 2-18:1), Golgi membrane (EC 4.1.1.65), encoded by PSD2 [A0A1G4ME41_LACFM].
- H+ + phosphatidyl-L-serine (1-18:1, 2-18:1) → CO2 + phosphatidylethanolamine (1-18:1, 2-18:1) in the Golgi membrane. PS decarboxylase (1-18:1, 2-18:1), Golgi membrane (EC 4.1.1.65), encoded by PSD2 [A0A1G4ME41_LACFM].
- phosphatidyl-L-serine (1-16:0, 2-16:1) + H+ → CO2 + phosphatidylethanolamine (1-16:0, 2-16:1) in the vacuolar membrane. PS decarboxylase (1-16:0, 2-16:1), vacuolar membrane (EC 4.1.1.65), encoded by PSD2 [A0A1G4ME41_LACFM].
- H+ + phosphatidyl-L-serine (1-16:1, 2-16:1) → CO2 + phosphatidylethanolamine (1-16:1, 2-16:1) in the vacuolar membrane. PS decarboxylase (1-16:1, 2-16:1), vacuolar membrane (EC 4.1.1.65), encoded by PSD2 [A0A1G4ME41_LACFM].
- H+ + phosphatidyl-L-serine (1-18:0, 2-16:1) → CO2 + phosphatidylethanolamine (1-18:0, 2-16:1) in the vacuolar membrane. PS decarboxylase (1-18:0, 2-16:1), vacuolar membrane (EC 4.1.1.65), encoded by PSD2 [A0A1G4ME41_LACFM].
- H+ + phosphatidyl-L-serine (1-18:1, 2-16:1) → CO2 + phosphatidylethanolamine (1-18:1, 2-16:1) in the vacuolar membrane. PS decarboxylase (1-18:1, 2-16:1), vacuolar membrane (EC 4.1.1.65), encoded by PSD2 [A0A1G4ME41_LACFM].
- H+ + phosphatidyl-L-serine (1-16:0, 2-18:1) → CO2 + phosphatidylethanolamine (1-16:0, 2-18:1) in the vacuolar membrane. PS decarboxylase (1-16:0, 2-18:1), vacuolar membrane (EC 4.1.1.65), encoded by PSD2 [A0A1G4ME41_LACFM].
- H+ + phosphatidyl-L-serine (1-16:1, 2-18:1) → CO2 + phosphatidylethanolamine (1-16:1, 2-18:1) in the vacuolar membrane. PS decarboxylase (1-16:1, 2-18:1), vacuolar membrane (EC 4.1.1.65), encoded by PSD2 [A0A1G4ME41_LACFM].
- H+ + phosphatidyl-L-serine (1-18:0, 2-18:1) → CO2 + phosphatidylethanolamine (1-18:0, 2-18:1) in the vacuolar membrane. PS decarboxylase (1-18:0, 2-18:1), vacuolar membrane (EC 4.1.1.65), encoded by PSD2 [A0A1G4ME41_LACFM].
- H+ + phosphatidyl-L-serine (1-18:1, 2-18:1) → CO2 + phosphatidylethanolamine (1-18:1, 2-18:1) in the vacuolar membrane. PS decarboxylase (1-18:1, 2-18:1), vacuolar membrane (EC 4.1.1.65), encoded by PSD2 [A0A1G4ME41_LACFM].
- H2O + 1,2-diacylglycerol 3-diphosphate (1-16:0, 2-16:1) → phosphatidate (1-16:0, 2-16:1) + phosphate + H+ in the vacuolar membrane. DGPP phosphatase (1-16:0, 2-16:1), vacuolar membrane (EC 3.1.3.4, 3.1.3.81), encoded by DPP1 [A0A1G4M6Q2_LACFM].
- phosphatidate (1-16:0, 2-16:1) + H2O → phosphate + diglyceride (1-16:0, 2-16:1) in the vacuolar membrane. PA phosphatase (1-16:0, 2-16:1), vacuolar membrane (EC 3.1.3.4, 3.1.3.81), encoded by DPP1 [A0A1G4M6Q2_LACFM].
- H2O + 1,2-diacylglycerol 3-diphosphate (1-16:1, 2-16:1) → phosphate + phosphatidate (1-16:1, 2-16:1) + H+ in the vacuolar membrane. DGPP phosphatase (1-16:1, 2-16:1), vacuolar membrane (EC 3.1.3.4, 3.1.3.81), encoded by DPP1 [A0A1G4M6Q2_LACFM].
- H2O + phosphatidate (1-16:1, 2-16:1) → phosphate + diglyceride (1-16:1, 2-16:1) in the vacuolar membrane. PA phosphatase (1-16:1, 2-16:1), vacuolar membrane (EC 3.1.3.4, 3.1.3.81), encoded by DPP1 [A0A1G4M6Q2_LACFM].
- H2O + 1,2-diacylglycerol 3-diphosphate (1-18:0, 2-16:1) → phosphate + phosphatidate (1-18:0, 2-16:1) + H+ in the vacuolar membrane. DGPP phosphatase (1-18:0, 2-16:1), vacuolar membrane (EC 3.1.3.4, 3.1.3.81), encoded by DPP1 [A0A1G4M6Q2_LACFM].
- H2O + phosphatidate (1-18:0, 2-16:1) → phosphate + diglyceride (1-18:0, 2-16:1) in the vacuolar membrane. PA phosphatase (1-18:0, 2-16:1), vacuolar membrane (EC 3.1.3.4, 3.1.3.81), encoded by DPP1 [A0A1G4M6Q2_LACFM].
- H2O + 1,2-diacylglycerol 3-diphosphate (1-18:1, 2-16:1) → phosphate + phosphatidate (1-18:1, 2-16:1) + H+ in the vacuolar membrane. DGPP phosphatase (1-18:1, 2-16:1), vacuolar membrane (EC 3.1.3.4, 3.1.3.81), encoded by DPP1 [A0A1G4M6Q2_LACFM].
- H2O + phosphatidate (1-18:1, 2-16:1) → phosphate + diglyceride (1-18:1, 2-16:1) in the vacuolar membrane. PA phosphatase (1-18:1, 2-16:1), vacuolar membrane (EC 3.1.3.4, 3.1.3.81), encoded by DPP1 [A0A1G4M6Q2_LACFM].
- H2O + 1,2-diacylglycerol 3-diphosphate (1-16:0, 2-18:1) → phosphate + phosphatidate (1-16:0, 2-18:1) + H+ in the vacuolar membrane. DGPP phosphatase (1-16:0, 2-18:1), vacuolar membrane (EC 3.1.3.4, 3.1.3.81), encoded by DPP1 [A0A1G4M6Q2_LACFM].
- H2O + phosphatidate (1-16:0, 2-18:1) → phosphate + diglyceride (1-16:0, 2-18:1) in the vacuolar membrane. PA phosphatase (1-16:0, 2-18:1), vacuolar membrane (EC 3.1.3.4, 3.1.3.81), encoded by DPP1 [A0A1G4M6Q2_LACFM].
- H2O + 1,2-diacylglycerol 3-diphosphate (1-16:1, 2-18:1) → phosphate + phosphatidate (1-16:1, 2-18:1) + H+ in the vacuolar membrane. DGPP phosphatase (1-16:1, 2-18:1), vacuolar membrane (EC 3.1.3.4, 3.1.3.81), encoded by DPP1 [A0A1G4M6Q2_LACFM].
- H2O + phosphatidate (1-16:1, 2-18:1) → phosphate + diglyceride (1-16:1, 2-18:1) in the vacuolar membrane. PA phosphatase (1-16:1, 2-18:1), vacuolar membrane (EC 3.1.3.4, 3.1.3.81), encoded by DPP1 [A0A1G4M6Q2_LACFM].
- H2O + 1,2-diacylglycerol 3-diphosphate (1-18:0, 2-18:1) → phosphate + phosphatidate (1-18:0, 2-18:1) + H+ in the vacuolar membrane. DGPP phosphatase (1-18:0, 2-18:1), vacuolar membrane (EC 3.1.3.4, 3.1.3.81), encoded by DPP1 [A0A1G4M6Q2_LACFM].
- H2O + phosphatidate (1-18:0, 2-18:1) → phosphate + diglyceride (1-18:0, 2-18:1) in the vacuolar membrane. PA phosphatase (1-18:0, 2-18:1), vacuolar membrane (EC 3.1.3.4, 3.1.3.81), encoded by DPP1 [A0A1G4M6Q2_LACFM].
- H2O + 1,2-diacylglycerol 3-diphosphate (1-18:1, 2-18:1) → phosphate + phosphatidate (1-18:1, 2-18:1) + H+ in the vacuolar membrane. DGPP phosphatase (1-18:1, 2-18:1), vacuolar membrane (EC 3.1.3.4, 3.1.3.81), encoded by DPP1 [A0A1G4M6Q2_LACFM].
- H2O + phosphatidate (1-18:1, 2-18:1) → phosphate + diglyceride (1-18:1, 2-18:1) in the vacuolar membrane. PA phosphatase (1-18:1, 2-18:1), vacuolar membrane (EC 3.1.3.4, 3.1.3.81), encoded by DPP1 [A0A1G4M6Q2_LACFM].
- H2O + 1-acyl-sn-glycerol 3-phosphate (16:0) → phosphate + 1-monoglyceride (16:0) in the vacuolar membrane. lysoPA phosphatase (16:0), vacuolar membrane (EC 3.1.3.4, 3.1.3.81), encoded by DPP1 [A0A1G4M6Q2_LACFM].
- H2O + 1-acyl-sn-glycerol 3-phosphate (16:1) → phosphate + 1-monoglyceride (16:1) in the vacuolar membrane. lysoPA phosphatase (16:1), vacuolar membrane (EC 3.1.3.4, 3.1.3.81), encoded by DPP1 [A0A1G4M6Q2_LACFM].
- H2O + 1-acyl-sn-glycerol 3-phosphate (18:0) → phosphate + 1-monoglyceride (18:0) in the vacuolar membrane. lysoPA phosphatase (18:0), vacuolar membrane (EC 3.1.3.4, 3.1.3.81), encoded by DPP1 [A0A1G4M6Q2_LACFM].
- H2O + 1-acyl-sn-glycerol 3-phosphate (18:1) → phosphate + 1-monoglyceride (18:1) in the vacuolar membrane. lysoPA phosphatase (18:1), vacuolar membrane (EC 3.1.3.4, 3.1.3.81), encoded by DPP1 [A0A1G4M6Q2_LACFM].
- triglyceride (1-16:0, 2-16:1, 3-16:0) + H2O → H+ + palmitate + diglyceride (1-16:0, 2-16:1) in the lipid particle. TAG lipase (1-16:0, 2-16:1, 3-16:0), lipid particle (EC 3.1.1.-, 3.1.1.3), encoded by LDH1 [A0A1G4MIK0_LACFM] or TGL4 [A0A1G4MEB2_LACFM] or TGL3 [A0A1G4MDV1_LACFM] or TGL5 [YOR081C] or ATG15 [A0A1G4M917_LACFM].
- triglyceride (1-16:0, 2-16:1, 3-16:1) + H2O → H+ + palmitoleate + diglyceride (1-16:0, 2-16:1) in the lipid particle. TAG lipase (1-16:0, 2-16:1, 3-16:1), lipid particle (EC 3.1.1.-, 3.1.1.3), encoded by LDH1 [A0A1G4MIK0_LACFM] or TGL4 [A0A1G4MEB2_LACFM] or TGL3 [A0A1G4MDV1_LACFM] or TGL5 [YOR081C].
- triglyceride (1-16:0, 2-16:1, 3-18:0) + H2O → H+ + stearate + diglyceride (1-16:0, 2-16:1) in the lipid particle. TAG lipase (1-16:0, 2-16:1, 3-18:0), lipid particle (EC 3.1.1.-, 3.1.1.3), encoded by LDH1 [A0A1G4MIK0_LACFM] or TGL4 [A0A1G4MEB2_LACFM] or TGL3 [A0A1G4MDV1_LACFM] or TGL5 [YOR081C].
- triglyceride (1-16:0, 2-16:1, 3-18:1) + H2O → H+ + oleate + diglyceride (1-16:0, 2-16:1) in the lipid particle. TAG lipase (1-16:0, 2-16:1, 3-18:1), lipid particle (EC 3.1.1.-, 3.1.1.3), encoded by LDH1 [A0A1G4MIK0_LACFM] or TGL4 [A0A1G4MEB2_LACFM] or TGL3 [A0A1G4MDV1_LACFM] or TGL5 [YOR081C].
- triglyceride (1-16:1, 2-16:1, 3-16:0) + H2O → H+ + palmitate + diglyceride (1-16:1, 2-16:1) in the lipid particle. TAG lipase (1-16:1, 2-16:1, 3-16:0), lipid particle (EC 3.1.1.-, 3.1.1.3), encoded by LDH1 [A0A1G4MIK0_LACFM] or TGL4 [A0A1G4MEB2_LACFM] or TGL3 [A0A1G4MDV1_LACFM] or TGL5 [YOR081C].
- triglyceride (1-16:1, 2-16:1, 3-16:1) + H2O → H+ + palmitoleate + diglyceride (1-16:1, 2-16:1) in the lipid particle. TAG lipase (1-16:1, 2-16:1, 3-16:1), lipid particle (EC 3.1.1.-, 3.1.1.3), encoded by LDH1 [A0A1G4MIK0_LACFM] or TGL4 [A0A1G4MEB2_LACFM] or TGL3 [A0A1G4MDV1_LACFM] or TGL5 [YOR081C].
- triglyceride (1-16:1, 2-16:1, 3-18:0) + H2O → H+ + stearate + diglyceride (1-16:1, 2-16:1) in the lipid particle. TAG lipase (1-16:1, 2-16:1, 3-18:0), lipid particle (EC 3.1.1.-, 3.1.1.3), encoded by LDH1 [A0A1G4MIK0_LACFM] or TGL4 [A0A1G4MEB2_LACFM] or TGL3 [A0A1G4MDV1_LACFM] or TGL5 [YOR081C].
- triglyceride (1-16:1, 2-16:1, 3-18:1) + H2O → H+ + oleate + diglyceride (1-16:1, 2-16:1) in the lipid particle. TAG lipase (1-16:1, 2-16:1, 3-18:1), lipid particle (EC 3.1.1.-, 3.1.1.3), encoded by LDH1 [A0A1G4MIK0_LACFM] or TGL4 [A0A1G4MEB2_LACFM] or TGL3 [A0A1G4MDV1_LACFM] or TGL5 [YOR081C].
- triglyceride (1-18:0, 2-16:1, 3-16:0) + H2O → H+ + palmitate + diglyceride (1-18:0, 2-16:1) in the lipid particle. TAG lipase (1-18:0, 2-16:1, 3-16:0), lipid particle (EC 3.1.1.-, 3.1.1.3), encoded by LDH1 [A0A1G4MIK0_LACFM] or TGL4 [A0A1G4MEB2_LACFM] or TGL3 [A0A1G4MDV1_LACFM] or TGL5 [YOR081C].
- triglyceride (1-18:0, 2-16:1, 3-16:1) + H2O → H+ + palmitoleate + diglyceride (1-18:0, 2-16:1) in the lipid particle. TAG lipase (1-18:0, 2-16:1, 3-16:1), lipid particle (EC 3.1.1.-, 3.1.1.3), encoded by LDH1 [A0A1G4MIK0_LACFM] or TGL4 [A0A1G4MEB2_LACFM] or TGL3 [A0A1G4MDV1_LACFM] or TGL5 [YOR081C].
- triglyceride (1-18:0, 2-16:1, 3-18:0) + H2O → H+ + stearate + diglyceride (1-18:0, 2-16:1) in the lipid particle. TAG lipase (1-18:0, 2-16:1, 3-18:0), lipid particle (EC 3.1.1.-, 3.1.1.3), encoded by LDH1 [A0A1G4MIK0_LACFM] or TGL4 [A0A1G4MEB2_LACFM] or TGL3 [A0A1G4MDV1_LACFM] or TGL5 [YOR081C].
- triglyceride (1-18:0, 2-16:1, 3-18:1) + H2O → H+ + oleate + diglyceride (1-18:0, 2-16:1) in the lipid particle. TAG lipase (1-18:0, 2-16:1, 3-18:1), lipid particle (EC 3.1.1.-, 3.1.1.3), encoded by LDH1 [A0A1G4MIK0_LACFM] or TGL4 [A0A1G4MEB2_LACFM] or TGL3 [A0A1G4MDV1_LACFM] or TGL5 [YOR081C].
- triglyceride (1-18:1, 2-16:1, 3-16:0) + H2O → H+ + palmitate + diglyceride (1-18:1, 2-16:1) in the lipid particle. TAG lipase (1-18:1, 2-16:1, 3-16:0), lipid particle (EC 3.1.1.-, 3.1.1.3), encoded by LDH1 [A0A1G4MIK0_LACFM] or TGL4 [A0A1G4MEB2_LACFM] or TGL3 [A0A1G4MDV1_LACFM] or TGL5 [YOR081C].
- triglyceride (1-18:1, 2-16:1, 3-16:1) + H2O → H+ + palmitoleate + diglyceride (1-18:1, 2-16:1) in the lipid particle. TAG lipase (1-18:1, 2-16:1, 3-16:1), lipid particle (EC 3.1.1.-, 3.1.1.3), encoded by LDH1 [A0A1G4MIK0_LACFM] or TGL4 [A0A1G4MEB2_LACFM] or TGL3 [A0A1G4MDV1_LACFM] or TGL5 [YOR081C].
- triglyceride (1-18:1, 2-16:1, 3-18:0) + H2O → H+ + stearate + diglyceride (1-18:1, 2-16:1) in the lipid particle. TAG lipase (1-18:1, 2-16:1, 3-18:0), lipid particle (EC 3.1.1.-, 3.1.1.3), encoded by LDH1 [A0A1G4MIK0_LACFM] or TGL4 [A0A1G4MEB2_LACFM] or TGL3 [A0A1G4MDV1_LACFM] or TGL5 [YOR081C].
- triglyceride (1-18:1, 2-16:1, 3-18:1) + H2O → H+ + oleate + diglyceride (1-18:1, 2-16:1) in the lipid particle. TAG lipase (1-18:1, 2-16:1, 3-18:1), lipid particle (EC 3.1.1.-, 3.1.1.3), encoded by LDH1 [A0A1G4MIK0_LACFM] or TGL4 [A0A1G4MEB2_LACFM] or TGL3 [A0A1G4MDV1_LACFM] or TGL5 [YOR081C].
- triglyceride (1-16:0, 2-18:1, 3-16:0) + H2O → H+ + palmitate + diglyceride (1-16:0, 2-18:1) in the lipid particle. TAG lipase (1-16:0, 2-18:1, 3-16:0), lipid particle (EC 3.1.1.-, 3.1.1.3), encoded by LDH1 [A0A1G4MIK0_LACFM] or TGL4 [A0A1G4MEB2_LACFM] or TGL3 [A0A1G4MDV1_LACFM] or TGL5 [YOR081C].
- triglyceride (1-16:0, 2-18:1, 3-16:1) + H2O → H+ + palmitoleate + diglyceride (1-16:0, 2-18:1) in the lipid particle. TAG lipase (1-16:0, 2-18:1, 3-16:1), lipid particle (EC 3.1.1.-, 3.1.1.3), encoded by LDH1 [A0A1G4MIK0_LACFM] or TGL4 [A0A1G4MEB2_LACFM] or TGL3 [A0A1G4MDV1_LACFM] or TGL5 [YOR081C].
- triglyceride (1-16:0, 2-18:1, 3-18:0) + H2O → H+ + stearate + diglyceride (1-16:0, 2-18:1) in the lipid particle. TAG lipase (1-16:0, 2-18:1, 3-18:0), lipid particle (EC 3.1.1.-, 3.1.1.3), encoded by LDH1 [A0A1G4MIK0_LACFM] or TGL4 [A0A1G4MEB2_LACFM] or TGL3 [A0A1G4MDV1_LACFM] or TGL5 [YOR081C].
- triglyceride (1-16:0, 2-18:1, 3-18:1) + H2O → H+ + oleate + diglyceride (1-16:0, 2-18:1) in the lipid particle. TAG lipase (1-16:0, 2-18:1, 3-18:1), lipid particle (EC 3.1.1.-, 3.1.1.3), encoded by LDH1 [A0A1G4MIK0_LACFM] or TGL4 [A0A1G4MEB2_LACFM] or TGL3 [A0A1G4MDV1_LACFM] or TGL5 [YOR081C].
- triglyceride (1-16:1, 2-18:1, 3-16:0) + H2O → H+ + palmitate + diglyceride (1-16:1, 2-18:1) in the lipid particle. TAG lipase (1-16:1, 2-18:1, 3-16:0), lipid particle (EC 3.1.1.-, 3.1.1.3), encoded by LDH1 [A0A1G4MIK0_LACFM] or TGL4 [A0A1G4MEB2_LACFM] or TGL3 [A0A1G4MDV1_LACFM] or TGL5 [YOR081C].
- triglyceride (1-16:1, 2-18:1, 3-16:1) + H2O → H+ + palmitoleate + diglyceride (1-16:1, 2-18:1) in the lipid particle. TAG lipase (1-16:1, 2-18:1, 3-16:1), lipid particle (EC 3.1.1.-, 3.1.1.3), encoded by LDH1 [A0A1G4MIK0_LACFM] or TGL4 [A0A1G4MEB2_LACFM] or TGL3 [A0A1G4MDV1_LACFM] or TGL5 [YOR081C].
- triglyceride (1-16:1, 2-18:1, 3-18:0) + H2O → H+ + stearate + diglyceride (1-16:1, 2-18:1) in the lipid particle. TAG lipase (1-16:1, 2-18:1, 3-18:0), lipid particle (EC 3.1.1.-, 3.1.1.3), encoded by LDH1 [A0A1G4MIK0_LACFM] or TGL4 [A0A1G4MEB2_LACFM] or TGL3 [A0A1G4MDV1_LACFM] or TGL5 [YOR081C].
- triglyceride (1-16:1, 2-18:1, 3-18:1) + H2O → H+ + oleate + diglyceride (1-16:1, 2-18:1) in the lipid particle. TAG lipase (1-16:1, 2-18:1, 3-18:1), lipid particle (EC 3.1.1.-, 3.1.1.3), encoded by LDH1 [A0A1G4MIK0_LACFM] or TGL4 [A0A1G4MEB2_LACFM] or TGL3 [A0A1G4MDV1_LACFM] or TGL5 [YOR081C].
- triglyceride (1-18:0, 2-18:1, 3-16:0) + H2O → H+ + palmitate + diglyceride (1-18:0, 2-18:1) in the lipid particle. TAG lipase (1-18:0, 2-18:1, 3-16:0), lipid particle (EC 3.1.1.-, 3.1.1.3), encoded by LDH1 [A0A1G4MIK0_LACFM] or TGL4 [A0A1G4MEB2_LACFM] or TGL3 [A0A1G4MDV1_LACFM] or TGL5 [YOR081C].
- triglyceride (1-18:0, 2-18:1, 3-16:1) + H2O → H+ + palmitoleate + diglyceride (1-18:0, 2-18:1) in the lipid particle. TAG lipase (1-18:0, 2-18:1, 3-16:1), lipid particle (EC 3.1.1.-, 3.1.1.3), encoded by LDH1 [A0A1G4MIK0_LACFM] or TGL4 [A0A1G4MEB2_LACFM] or TGL3 [A0A1G4MDV1_LACFM] or TGL5 [YOR081C].
- triglyceride (1-18:0, 2-18:1, 3-18:0) + H2O → H+ + stearate + diglyceride (1-18:0, 2-18:1) in the lipid particle. TAG lipase (1-18:0, 2-18:1, 3-18:0), lipid particle (EC 3.1.1.-, 3.1.1.3), encoded by LDH1 [A0A1G4MIK0_LACFM] or TGL4 [A0A1G4MEB2_LACFM] or TGL3 [A0A1G4MDV1_LACFM] or TGL5 [YOR081C].
- triglyceride (1-18:0, 2-18:1, 3-18:1) + H2O → H+ + oleate + diglyceride (1-18:0, 2-18:1) in the lipid particle. TAG lipase (1-18:0, 2-18:1, 3-18:1), lipid particle (EC 3.1.1.-, 3.1.1.3), encoded by LDH1 [A0A1G4MIK0_LACFM] or TGL4 [A0A1G4MEB2_LACFM] or TGL3 [A0A1G4MDV1_LACFM] or TGL5 [YOR081C].
- triglyceride (1-18:1, 2-18:1, 3-16:0) + H2O → H+ + palmitate + diglyceride (1-18:1, 2-18:1) in the lipid particle. TAG lipase (1-18:1, 2-18:1, 3-16:0), lipid particle (EC 3.1.1.-, 3.1.1.3), encoded by LDH1 [A0A1G4MIK0_LACFM] or TGL4 [A0A1G4MEB2_LACFM] or TGL3 [A0A1G4MDV1_LACFM] or TGL5 [YOR081C].
- triglyceride (1-18:1, 2-18:1, 3-16:1) + H2O → H+ + palmitoleate + diglyceride (1-18:1, 2-18:1) in the lipid particle. TAG lipase (1-18:1, 2-18:1, 3-16:1), lipid particle (EC 3.1.1.-, 3.1.1.3), encoded by LDH1 [A0A1G4MIK0_LACFM] or TGL4 [A0A1G4MEB2_LACFM] or TGL3 [A0A1G4MDV1_LACFM] or TGL5 [YOR081C].
- triglyceride (1-18:1, 2-18:1, 3-18:0) + H2O → H+ + stearate + diglyceride (1-18:1, 2-18:1) in the lipid particle. TAG lipase (1-18:1, 2-18:1, 3-18:0), lipid particle (EC 3.1.1.-, 3.1.1.3), encoded by LDH1 [A0A1G4MIK0_LACFM] or TGL4 [A0A1G4MEB2_LACFM] or TGL3 [A0A1G4MDV1_LACFM] or TGL5 [YOR081C].
- triglyceride (1-18:1, 2-18:1, 3-18:1) + H2O → H+ + oleate + diglyceride (1-18:1, 2-18:1) in the lipid particle. TAG lipase (1-18:1, 2-18:1, 3-18:1), lipid particle (EC 3.1.1.-, 3.1.1.3), encoded by LDH1 [A0A1G4MIK0_LACFM] or TGL4 [A0A1G4MEB2_LACFM] or TGL3 [A0A1G4MDV1_LACFM] or TGL5 [YOR081C].
- H2O + phosphatidylcholine (1-16:0, 2-16:1) → H+ + palmitoleate + 1-acylglycerophosphocholine (16:0) in the lipid particle. PC phospholipase A2 (1-16:0, 2-16:1), lipid particle (EC 3.1.1.3), encoded by TGL4 [A0A1G4MEB2_LACFM].
- H2O + phosphatidylcholine (1-16:1, 2-16:1) → H+ + palmitoleate + 1-acylglycerophosphocholine (16:1) in the lipid particle. PC phospholipase A2 (1-16:1, 2-16:1), lipid particle (EC 3.1.1.3), encoded by TGL4 [A0A1G4MEB2_LACFM].
- H2O + phosphatidylcholine (1-18:0, 2-16:1) → H+ + palmitoleate + 1-acylglycerophosphocholine (18:0) in the lipid particle. PC phospholipase A2 (1-18:0, 2-16:1), lipid particle (EC 3.1.1.3), encoded by TGL4 [A0A1G4MEB2_LACFM].
- H2O + phosphatidylcholine (1-18:1, 2-16:1) → H+ + palmitoleate + 1-acylglycerophosphocholine (18:1) in the lipid particle. PC phospholipase A2 (1-18:1, 2-16:1), lipid particle (EC 3.1.1.3), encoded by TGL4 [A0A1G4MEB2_LACFM].
- H2O + phosphatidylcholine (1-16:0, 2-18:1) → H+ + oleate + 1-acylglycerophosphocholine (16:0) in the lipid particle. PC phospholipase A2 (1-16:0, 2-18:1), lipid particle (EC 3.1.1.3), encoded by TGL4 [A0A1G4MEB2_LACFM].
- H2O + phosphatidylcholine (1-16:1, 2-18:1) → H+ + oleate + 1-acylglycerophosphocholine (16:1) in the lipid particle. PC phospholipase A2 (1-16:1, 2-18:1), lipid particle (EC 3.1.1.3), encoded by TGL4 [A0A1G4MEB2_LACFM].
- H2O + phosphatidylcholine (1-18:0, 2-18:1) → H+ + oleate + 1-acylglycerophosphocholine (18:0) in the lipid particle. PC phospholipase A2 (1-18:0, 2-18:1), lipid particle (EC 3.1.1.3), encoded by TGL4 [A0A1G4MEB2_LACFM].
- H2O + phosphatidylcholine (1-18:1, 2-18:1) → H+ + oleate + 1-acylglycerophosphocholine (18:1) in the lipid particle. PC phospholipase A2 (1-18:1, 2-18:1), lipid particle (EC 3.1.1.3), encoded by TGL4 [A0A1G4MEB2_LACFM].
- H2O + phosphatidylethanolamine (1-16:0, 2-16:1) → H+ + palmitoleate + 1-acylglycerophosphoethanolamine (16:0) in the lipid particle. PE phospholipase A2 (1-16:0, 2-16:1), lipid particle (EC 3.1.1.3), encoded by TGL4 [A0A1G4MEB2_LACFM].
- H2O + phosphatidylethanolamine (1-16:1, 2-16:1) → H+ + palmitoleate + 1-acylglycerophosphoethanolamine (16:1) in the lipid particle. PE phospholipase A2 (1-16:1, 2-16:1), lipid particle (EC 3.1.1.3), encoded by TGL4 [A0A1G4MEB2_LACFM].
- H2O + phosphatidylethanolamine (1-18:0, 2-16:1) → H+ + palmitoleate + 1-acylglycerophosphoethanolamine (18:0) in the lipid particle. PE phospholipase A2 (1-18:0, 2-16:1), lipid particle (EC 3.1.1.3), encoded by TGL4 [A0A1G4MEB2_LACFM].
- H2O + phosphatidylethanolamine (1-18:1, 2-16:1) → H+ + palmitoleate + 1-acylglycerophosphoethanolamine (18:1) in the lipid particle. PE phospholipase A2 (1-18:1, 2-16:1), lipid particle (EC 3.1.1.3), encoded by TGL4 [A0A1G4MEB2_LACFM].
- H2O + phosphatidylethanolamine (1-16:0, 2-18:1) → H+ + oleate + 1-acylglycerophosphoethanolamine (16:0) in the lipid particle. PE phospholipase A2 (1-16:0, 2-18:1), lipid particle (EC 3.1.1.3), encoded by TGL4 [A0A1G4MEB2_LACFM].
- H2O + phosphatidylethanolamine (1-16:1, 2-18:1) → H+ + oleate + 1-acylglycerophosphoethanolamine (16:1) in the lipid particle. PE phospholipase A2 (1-16:1, 2-18:1), lipid particle (EC 3.1.1.3), encoded by TGL4 [A0A1G4MEB2_LACFM].
- H2O + phosphatidylethanolamine (1-18:0, 2-18:1) → H+ + oleate + 1-acylglycerophosphoethanolamine (18:0) in the lipid particle. PE phospholipase A2 (1-18:0, 2-18:1), lipid particle (EC 3.1.1.3), encoded by TGL4 [A0A1G4MEB2_LACFM].
- H2O + phosphatidylethanolamine (1-18:1, 2-18:1) → H+ + oleate + 1-acylglycerophosphoethanolamine (18:1) in the lipid particle. PE phospholipase A2 (1-18:1, 2-18:1), lipid particle (EC 3.1.1.3), encoded by TGL4 [A0A1G4MEB2_LACFM].
- D-erythrose 4-phosphate [mitochondrion] + H2O [mitochondrion] + phosphoenolpyruvate [mitochondrion] + 2.2769e-06 prot_A0A1G4MD64 [cytoplasm] → 7-phospho-2-dehydro-3-deoxy-D-arabino-heptonic acid [mitochondrion] + phosphate [mitochondrion]. 2-deoxy-D-arabino-heptulosonate 7-phosphate synthetase (No1), encoded by ARO3 [A0A1G4MD64_LACFM].
- 2-hexaprenyl-6-methoxyphenol [mitochondrion] + oxygen [mitochondrion] + 1.4029e-05 prot_A0A1G4M7K3 [cytoplasm] + 1.4029e-05 prot_A0A1G4M9J8 [cytoplasm] + 1.4029e-05 prot_A0A1G4MCX0 [cytoplasm] + 1.4029e-05 prot_A0A1G4MES3 [cytoplasm] + 1.4029e-05 prot_A0A1G4MGY1 [cytoplasm] + 1.4029e-05 prot_A0A1G4MHI6 [cytoplasm] + 1.4029e-05 prot_A0A1G4MJP0 [cytoplasm] → 2-hexaprenyl-6-methoxy-1,4-benzoquinone [mitochondrion] + H2O [mitochondrion]. 2-hexaprenyl-6-methoxyphenol monooxygenase (No1), encoded by COQ4 [A0A1G4MJP0_LACFM] and COQ8 [A0A1G4M9J8_LACFM] and COQ6 [A0A1G4MGY1_LACFM] and COQ9 [A0A1G4M7K3_LACFM] and COQ5 [A0A1G4MHI6_LACFM] and COQ3 [A0A1G4MCX0_LACFM] and CAT5 [A0A1G4MES3_LACFM].
- 2-hexaprenyl-6-methoxy-1,4-benzoquinone [mitochondrion] + S-adenosyl-L-methionine [mitochondrion] + 3.9683e-05 prot_A0A1G4M7K3 [cytoplasm] + 3.9683e-05 prot_A0A1G4M9J8 [cytoplasm] + 3.9683e-05 prot_A0A1G4MCX0 [cytoplasm] + 3.9683e-05 prot_A0A1G4MES3 [cytoplasm] + 3.9683e-05 prot_A0A1G4MGY1 [cytoplasm] + 3.9683e-05 prot_A0A1G4MHI6 [cytoplasm] + 3.9683e-05 prot_A0A1G4MJP0 [cytoplasm] → 2-hexaprenyl-6-methoxy-3-methyl-1,4-benzoquinone [mitochondrion] + H+ [mitochondrion] + S-adenosyl-L-homocysteine [mitochondrion]. 2-hexaprenyl-6-methoxy-1,4-benzoquinone methyltransferase (No1), encoded by COQ4 [A0A1G4MJP0_LACFM] and COQ8 [A0A1G4M9J8_LACFM] and COQ6 [A0A1G4MGY1_LACFM] and COQ9 [A0A1G4M7K3_LACFM] and COQ5 [A0A1G4MHI6_LACFM] and COQ3 [A0A1G4MCX0_LACFM] and CAT5 [A0A1G4MES3_LACFM].
- 2-hexaprenyl-6-methoxy-3-methyl-1,4-benzoquinone [mitochondrion] + H+ [mitochondrion] + NADH [mitochondrion] + oxygen [mitochondrion] + 0.00020425 prot_A0A1G4M7K3 [cytoplasm] + 0.00020425 prot_A0A1G4M9J8 [cytoplasm] + 0.00020425 prot_A0A1G4MCX0 [cytoplasm] + 0.00020425 prot_A0A1G4MES3 [cytoplasm] + 0.00020425 prot_A0A1G4MGY1 [cytoplasm] + 0.00020425 prot_A0A1G4MHI6 [cytoplasm] + 0.00020425 prot_A0A1G4MJP0 [cytoplasm] → 2-hexaprenyl-5-hydroxy-6-methoxy-3-methyl-1,4-benzoquinone [mitochondrion] + H2O [mitochondrion] + NAD [mitochondrion]. quinone oxidoreductase (No1), encoded by COQ4 [A0A1G4MJP0_LACFM] and COQ8 [A0A1G4M9J8_LACFM] and COQ6 [A0A1G4MGY1_LACFM] and COQ9 [A0A1G4M7K3_LACFM] and COQ5 [A0A1G4MHI6_LACFM] and COQ3 [A0A1G4MCX0_LACFM] and CAT5 [A0A1G4MES3_LACFM].
- 2-hexaprenyl-5-hydroxy-6-methoxy-3-methyl-1,4-benzoquinone [mitochondrion] + H+ [mitochondrion] + S-adenosyl-L-methionine [mitochondrion] + 3.9683e-05 prot_A0A1G4M7K3 [cytoplasm] + 3.9683e-05 prot_A0A1G4M9J8 [cytoplasm] + 3.9683e-05 prot_A0A1G4MCX0 [cytoplasm] + 3.9683e-05 prot_A0A1G4MES3 [cytoplasm] + 3.9683e-05 prot_A0A1G4MGY1 [cytoplasm] + 3.9683e-05 prot_A0A1G4MHI6 [cytoplasm] + 3.9683e-05 prot_A0A1G4MJP0 [cytoplasm] → S-adenosyl-L-homocysteine [mitochondrion] + ubiquinol-6 [mitochondrion]. hexaprenyldihydroxybenzoate methyltransferase (No1), encoded by COQ4 [A0A1G4MJP0_LACFM] and COQ8 [A0A1G4M9J8_LACFM] and COQ6 [A0A1G4MGY1_LACFM] and COQ9 [A0A1G4M7K3_LACFM] and COQ5 [A0A1G4MHI6_LACFM] and COQ3 [A0A1G4MCX0_LACFM] and CAT5 [A0A1G4MES3_LACFM].
- (2S)-2-isopropyl-3-oxosuccinate [mitochondrion] + H+ [mitochondrion] + 2.2474e-07 prot_A0A1G4M691 [cytoplasm] → 4-methyl-2-oxopentanoate [mitochondrion] + CO2 [mitochondrion]. 2-oxo-4-methyl-3-carboxypentanoate decarboxylation (No1), encoded by BAT1 [A0A1G4M691_LACFM].
- H+ + 2 pyruvate → pmet_r_0097 in the mitochondrion. acetolactate synthase (arm), encoded by (ILV6 [A0A1G4MF93_LACFM] and ILV2 [A0A1G4MA37_LACFM]) or ILV2 [A0A1G4MA37_LACFM].
- 3.4507e-05 prot_A0A1G4MA37 [cytoplasm] + 3.4507e-05 prot_A0A1G4MF93 [cytoplasm] + pmet_r_0097 [mitochondrion] → 2-acetyllactic acid [mitochondrion] + CO2 [mitochondrion]. acetolactate synthase (No1), encoded by ILV6 [A0A1G4MF93_LACFM] and ILV2 [A0A1G4MA37_LACFM].
- 2-acetyllactic acid [mitochondrion] + H+ [mitochondrion] + NADPH [mitochondrion] + 0.00028345 prot_A0A1G4M849 [cytoplasm] → (R)-2,3-dihydroxy-3-methylbutanoate [mitochondrion] + NADP(+) [mitochondrion]. acetohydroxy acid isomeroreductase (No1), encoded by ILV5 [A0A1G4M849_LACFM].
- (R)-2,3-dihydroxy-3-methylbutanoate → 3-methyl-2-oxobutanoate + H2O in the mitochondrion. dihydroxy-acid dehydratase (2,3-dihydroxy-3-methylbutanoate) (EC 4.2.1.9), encoded by ILV3 [A0A1G4M755_LACFM].
- 3.4507e-05 prot_A0A1G4MA37 [cytoplasm] + pmet_r_0097 [mitochondrion] → 2-acetyllactic acid [mitochondrion] + CO2 [mitochondrion]. acetolactate synthase (No2), encoded by ILV2 [A0A1G4MA37_LACFM].
- hexacosanoyl-CoA [peroxisome] + oxygen [peroxisome] + 8.547e-07 prot_A0A1G4MGK9 [cytoplasm] → hydrogen peroxide [peroxisome] + trans-hexacos-2-enoyl-CoA [peroxisome]. acyl-CoA oxidase (hexacosanoyl-CoA) (No1), encoded by POX1 [A0A1G4MGK9_LACFM].
- AMP + ATP → pmet_r_0148 in the cytoplasm. adenylate kinase (arm), encoded by FAP7 [A0A1G4M7N3_LACFM] or ADK1 [A0A1G4MJL6_LACFM].
- pmet_r_0148 + 5.5556e-06 prot_A0A1G4M7N3 → 2 ADP in the cytoplasm. adenylate kinase (No1), encoded by FAP7 [A0A1G4M7N3_LACFM].
- pmet_r_0148 + 5.5556e-06 prot_A0A1G4MJL6 → 2 ADP in the cytoplasm. adenylate kinase (No2), encoded by ADK1 [A0A1G4MJL6_LACFM].
- H+ + NADH + phenylacetaldehyde + 8.0515e-06 prot_A0A1G4M7H2 → 2-phenylethanol + NAD in the cytoplasm. aldehyde dehydrogenase (2-phenylethanol, NAD) (No1), encoded by SFA1 [A0A1G4M7H2_LACFM].
- 2 hydrogen peroxide + 3.268e-10 prot_A0A1G4M6N1 → 2 H2O + oxygen in the cytoplasm. catalase (No1), encoded by CTT1 [A0A1G4M6N1_LACFM].
- 2 hydrogen peroxide [peroxisome] + 3.268e-10 prot_A0A1G4MI45 [cytoplasm] → 2 H2O [peroxisome] + oxygen [peroxisome]. catalase (No1), encoded by CTA1 [A0A1G4MI45_LACFM].
- formaldehyde + glutathione + NAD + 0.0010404 prot_A0A1G4M7H2 → H+ + NADH + S-formylglutathione in the cytoplasm. formaldehyde dehydrogenase (No1), encoded by SFA1 [A0A1G4M7H2_LACFM].
- glycogen + H2O + 3.9179e-06 prot_A0A1G4ML89 → D-glucose in the cytoplasm. glucan 1,4-alpha-glucosidase (No1), encoded by GDB1 [A0A1G4ML89_LACFM].
- ATP + D-glucose → pmet_r_0534 in the cytoplasm. hexokinase (D-glucose:ATP) (arm), encoded by YLR446W [A0A1G4M6F6_LACFM] or GLK1 [YCL040W] or HXK1 [YFR053C] or HXK2 [A0A1G4MGK5_LACFM].
- 4.9781e-06 prot_A0A1G4M6F6 + pmet_r_0534 → ADP + D-glucose 6-phosphate + H+ in the cytoplasm. hexokinase (D-glucose:ATP) (No1), encoded by YLR446W [A0A1G4M6F6_LACFM].
- 4.9781e-06 prot_A0A1G4MGK5 + pmet_r_0534 → ADP + D-glucose 6-phosphate + H+ in the cytoplasm. hexokinase (D-glucose:ATP) (No2), no gene assigned.
- ATP + D-fructose → pmet_r_0533 in the cytoplasm. hexokinase (D-fructose:ATP) (arm), encoded by YLR446W [A0A1G4M6F6_LACFM] or HXK1 [YFR053C] or HXK2 [A0A1G4MGK5_LACFM].
- pmet_r_0533 + 4.9781e-06 prot_A0A1G4M6F6 → ADP + D-fructose 6-phosphate + H+ in the cytoplasm. hexokinase (D-fructose:ATP) (No1), encoded by YLR446W [A0A1G4M6F6_LACFM].
- pmet_r_0533 + 4.9781e-06 prot_A0A1G4MGK5 → ADP + D-fructose 6-phosphate + H+ in the cytoplasm. hexokinase (D-fructose:ATP) (No2), encoded by HXK2 [A0A1G4MGK5_LACFM].
- ATP + D-mannose → pmet_r_0535 in the cytoplasm. hexokinase (D-mannose:ATP) (arm), encoded by YLR446W [A0A1G4M6F6_LACFM] or HXK1 [YFR053C] or HXK2 [A0A1G4MGK5_LACFM].
- 4.9781e-06 prot_A0A1G4M6F6 + pmet_r_0535 → ADP + D-mannose 6-phosphate + H+ in the cytoplasm. hexokinase (D-mannose:ATP) (No1), encoded by YLR446W [A0A1G4M6F6_LACFM].
- 4.9781e-06 prot_A0A1G4MGK5 + pmet_r_0535 → ADP + D-mannose 6-phosphate + H+ in the cytoplasm. hexokinase (D-mannose:ATP) (No2), encoded by HXK2 [A0A1G4MGK5_LACFM].
- 1-pyrroline-3-hydroxy-5-carboxylic acid + 2 H+ + NADPH + 4.0026e-07 prot_A0A1G4MIQ4 → L-proline + NADP(+) in the cytoplasm. L-hydroxyproline reductase (NADP) (No1), encoded by PRO3 [A0A1G4MIQ4_LACFM].
- L-threonine [mitochondrion] + 9.6787e-07 prot_A0A1G4M7E8 [cytoplasm] → 2-oxobutanoate [mitochondrion] + ammonium [mitochondrion]. L-threonine deaminase (No1), encoded by ILV1 [A0A1G4M7E8_LACFM].
- 2-oxobutanoate + H+ + pyruvate → pmet_r_0016 in the mitochondrion. 2-aceto-2-hydroxybutanoate synthase (arm), encoded by (ILV6 [A0A1G4MF93_LACFM] and ILV2 [A0A1G4MA37_LACFM]) or ILV2 [A0A1G4MA37_LACFM].
- pmet_r_0016 [mitochondrion] + 1.7253e-05 prot_A0A1G4MA37 [cytoplasm] + 1.7253e-05 prot_A0A1G4MF93 [cytoplasm] → (S)-2-acetyl-2-hydroxybutanoate [mitochondrion] + CO2 [mitochondrion]. 2-aceto-2-hydroxybutanoate synthase (No1), encoded by ILV6 [A0A1G4MF93_LACFM] and ILV2 [A0A1G4MA37_LACFM].
- (S)-2-acetyl-2-hydroxybutanoate [mitochondrion] + H+ [mitochondrion] + NADPH [mitochondrion] + 0.00028345 prot_A0A1G4M849 [cytoplasm] → (2R,3R)-2,3-dihydroxy-3-methylpentanoate [mitochondrion] + NADP(+) [mitochondrion]. ketol-acid reductoisomerase (2-aceto-2-hydroxybutanoate) (No1), encoded by ILV5 [A0A1G4M849_LACFM].
- (2R,3R)-2,3-dihydroxy-3-methylpentanoate → (S)-3-methyl-2-oxopentanoate + H2O in the mitochondrion. dihydroxy-acid dehydratase (2,3-dihydroxy-3-methylpentanoate) (EC 4.2.1.9), encoded by ILV3 [A0A1G4M755_LACFM].
- pmet_r_0016 [mitochondrion] + 1.7253e-05 prot_A0A1G4MA37 [cytoplasm] → (S)-2-acetyl-2-hydroxybutanoate [mitochondrion] + CO2 [mitochondrion]. 2-aceto-2-hydroxybutanoate synthase (No2), encoded by ILV2 [A0A1G4MA37_LACFM].
- (S)-2,3-epoxysqualene + 7.6947e-07 prot_A0A1G4M6U7 → lanosterol in the cytoplasm. lanosterol synthase (No1), encoded by ERG7 [A0A1G4M6U7_LACFM].
- 2 H+ + lanosterol + 3 NADPH + 3 oxygen + 8.1699e-05 prot_A0A1G4M6V9 + 8.1699e-05 prot_A0A1G4MFR3 → 4,4-dimethyl-5alpha-cholesta-8,14,24-trien-3beta-ol + formate + 4 H2O + 3 NADP(+) in the cytoplasm. cytochrome P450 lanosterol 14-alpha-demethylase (NADP) (No1), encoded by ERG11 [A0A1G4MFR3_LACFM] and NCP1 [A0A1G4M6V9_LACFM].
- 4,4-dimethyl-5alpha-cholesta-8,14,24-trien-3beta-ol + H+ + NADPH → 14-demethyllanosterol + NADP(+) in the cytoplasm. C-14 sterol reductase (EC 1.3.1.70), encoded by ERG24 [A0A1G4MCI9_LACFM].
- ATP + dADP + 1.0522e-06 prot_A0A1G4MJ57 → ADP + dATP in the cytoplasm. nucleoside diphosphate kinase (No1), encoded by YNK1 [A0A1G4MJ57_LACFM].
- ATP + dCDP + 1.0522e-06 prot_A0A1G4MJ57 → ADP + dCTP in the cytoplasm. nucleoside diphosphate kinase (No1), encoded by YNK1 [A0A1G4MJ57_LACFM].
- ATP + dGDP + 1.0522e-06 prot_A0A1G4MJ57 → ADP + dGTP in the cytoplasm. nucleoside diphosphate kinase (No1), encoded by YNK1 [A0A1G4MJ57_LACFM].
- ATP + dTDP + 2.0886e-05 prot_A0A1G4MJ57 → ADP + dTTP in the cytoplasm. nucleoside diphosphate kinase (No1), encoded by YNK1 [A0A1G4MJ57_LACFM].
- ATP + GDP + 1.0522e-06 prot_A0A1G4MJ57 → ADP + GTP in the cytoplasm. nucleoside diphosphate kinase (No1), encoded by YNK1 [A0A1G4MJ57_LACFM].
- ATP + IDP + 1.0522e-06 prot_A0A1G4MJ57 → ADP + ITP in the cytoplasm. nucleoside diphosphate kinase (No1), encoded by YNK1 [A0A1G4MJ57_LACFM].
- ATP + UDP + 1.0522e-06 prot_A0A1G4MJ57 → ADP + UTP in the cytoplasm. nucleoside-diphosphate kinase (ATP:UDP) (No1), encoded by YNK1 [A0A1G4MJ57_LACFM].
- 2 5-aminolevulinate + 1.7253e-05 prot_A0A1G4MAT2 → H+ + 2 H2O + porphobilinogen in the cytoplasm. porphobilinogen synthase (No1), encoded by HEM2 [A0A1G4MAT2_LACFM].
- H2O + 4 porphobilinogen → 4 ammonium + preuroporphyrinogen in the cytoplasm. hydroxymethylbilane synthase (EC 2.5.1.61), encoded by HEM3 [A0A1G4MJI6_LACFM].
- preuroporphyrinogen → H2O + uroporphyrinogen III in the cytoplasm. uroporphyrinogen-III synthase (EC 4.2.1.75), encoded by HEM4 [A0A1G4MDG3_LACFM].
- 4 H+ + uroporphyrinogen III + 0.00087627 prot_A0A1G4MCQ2 → 4 CO2 + coproporphyrinogen III in the cytoplasm. uroporphyrinogen decarboxylase (uroporphyrinogen III) (No1), encoded by HEM12 [A0A1G4MCQ2_LACFM].
- coproporphyrinogen III + 2 H+ + oxygen → 2 CO2 + 2 H2O + protoporphyrinogen in the cytoplasm. coproporphyrinogen oxidase (O2 required) (EC 1.3.3.3), encoded by HEM13 [A0A1G4MCW8_LACFM].
- FAD [mitochondrion] + L-proline [mitochondrion] + 8.2919e-06 prot_A0A1G4MJV8 [cytoplasm] → 1-pyrroline-5-carboxylate [mitochondrion] + FADH2 [mitochondrion]. proline oxidase (NAD) (No1), encoded by PUT1 [A0A1G4MJV8_LACFM].
- 3 oxygen [mitochondrion] + 2 protoporphyrinogen [mitochondrion] + 4.6296e-05 prot_A0A1G4MF70 [cytoplasm] → 6 H2O [mitochondrion] + 2 protoporphyrin [mitochondrion]. protoporphyrinogen oxidase (No1), encoded by HEM14 [A0A1G4MF70_LACFM].
- iron(2+) [mitochondrion] + protoporphyrin [mitochondrion] + 0.00092593 prot_A0A1G4M9T0 [cytoplasm] → ferroheme b [mitochondrion] + 2 H+ [mitochondrion]. ferrochelatase (No1), encoded by HEM15 [A0A1G4M9T0_LACFM].
- farnesyl diphosphate [mitochondrion] + ferroheme b [mitochondrion] + H2O [mitochondrion] + 8.4175e-05 prot_A0A1G4MHF5 [cytoplasm] → diphosphate [mitochondrion] + heme o [mitochondrion]. Heme O synthase (No1), encoded by COX10 [A0A1G4MHF5_LACFM].
- nicotinamide ribose + phosphate + 4.9603e-06 prot_A0A1G4M704 + 4.9603e-06 prot_A0A1G4M7T2 + 4.9603e-06 prot_A0A1G4MGL1 → alpha-D-ribose 1-phosphate(2-) + H+ + nicotinamide in the cytoplasm. purine-nucleoside phosphorylase (No1), encoded by URH1 [A0A1G4MGL1_LACFM] and MEU1 [A0A1G4M704_LACFM] and PNP1 [A0A1G4M7T2_LACFM].
- 1-pyrroline-5-carboxylate + 2 H+ + NADPH + 4.0026e-07 prot_A0A1G4MIQ4 → L-proline + NADP(+) in the cytoplasm. pyrroline-5-carboxylate reductase (No1), encoded by PRO3 [A0A1G4MIQ4_LACFM].
- CoA [mitochondrion] + NAD [mitochondrion] + pyruvate [mitochondrion] + 3.9739e-06 prot_A0A1G4M885 [cytoplasm] + 3.9739e-06 prot_A0A1G4M705 [cytoplasm] + 3.9739e-06 prot_A0A1G4M9M1 [cytoplasm] + 3.9739e-06 prot_A0A1G4ME52 [cytoplasm] + 3.9739e-06 prot_A0A1G4MKI1 [cytoplasm] → acetyl-CoA [mitochondrion] + CO2 [mitochondrion] + NADH [mitochondrion]. pyruvate dehydrogenase (No1), encoded by PDB1 [A0A1G4M9M1_LACFM] and PDA1 [A0A1G4MKI1_LACFM] and LPD1 [A0A1G4M885_LACFM] and PDX1 [A0A1G4M705_LACFM] and LAT1 [A0A1G4ME52_LACFM].
- 3-hexaprenyl-4,5-dihydroxybenzoic acid [mitochondrion] + S-adenosyl-L-methionine [mitochondrion] + 3.9683e-05 prot_A0A1G4M7K3 [cytoplasm] + 3.9683e-05 prot_A0A1G4M9J8 [cytoplasm] + 3.9683e-05 prot_A0A1G4MCX0 [cytoplasm] + 3.9683e-05 prot_A0A1G4MES3 [cytoplasm] + 3.9683e-05 prot_A0A1G4MGY1 [cytoplasm] + 3.9683e-05 prot_A0A1G4MHI6 [cytoplasm] + 3.9683e-05 prot_A0A1G4MJP0 [cytoplasm] → 3-hexaprenyl-4-hydroxy-5-methoxybenzoic acid [mitochondrion] + H+ [mitochondrion] + S-adenosyl-L-homocysteine [mitochondrion]. S-adenosyl-L-methionine:3-hexaprenyl-4,5-dihydroxylate O-methyltransferase (No1), encoded by COQ4 [A0A1G4MJP0_LACFM] and COQ8 [A0A1G4M9J8_LACFM] and COQ6 [A0A1G4MGY1_LACFM] and COQ9 [A0A1G4M7K3_LACFM] and COQ5 [A0A1G4MHI6_LACFM] and COQ3 [A0A1G4MCX0_LACFM] and CAT5 [A0A1G4MES3_LACFM].
- 5,10-methenyl-THF [mitochondrion] + H2O [mitochondrion] + 3.0899e-07 prot_A0A1G4M885 [cytoplasm] + 3.0899e-07 prot_A0A1G4M992 [cytoplasm] + 3.0899e-07 prot_A0A1G4MCK6 [cytoplasm] + 3.0899e-07 prot_A0A1G4MCM7 [cytoplasm] → 5-formyltetrahydrofolic acid [mitochondrion] + H+ [mitochondrion]. tetrahydrofolate aminomethyltransferase (No1), encoded by GCV3 [A0A1G4MCK6_LACFM] and GCV1 [A0A1G4MCM7_LACFM] and LPD1 [A0A1G4M885_LACFM] and GCV2 [A0A1G4M992_LACFM].
- oxygen [peroxisome] + palmitoleoyl-CoA(4-) [peroxisome] + 8.547e-07 prot_A0A1G4MGK9 [cytoplasm] → hydrogen peroxide [peroxisome] + trans-2,cis-9-hexadecadienoyl-CoA [peroxisome]. acyl-CoA oxidase (palmitoleoyl-CoA) (No1), encoded by POX1 [A0A1G4MGK9_LACFM].
- oleoyl-CoA [peroxisome] + oxygen [peroxisome] + 8.547e-07 prot_A0A1G4MGK9 [cytoplasm] → hydrogen peroxide [peroxisome] + trans-2,cis-9-octadecadienoyl-CoA [peroxisome]. acyl-CoA oxidase (oleoyl-CoA) (No1), encoded by POX1 [A0A1G4MGK9_LACFM].
- H+ [mitochondrial membrane] + phosphatidyl-L-serine (1-16:0, 2-16:1) [mitochondrial membrane] + 0.0052083 prot_A0A1G4MJE7 [cytoplasm] → CO2 [mitochondrial membrane] + phosphatidylethanolamine (1-16:0, 2-16:1) [mitochondrial membrane]. PS decarboxylase (1-16:0, 2-16:1), mitochondrial membrane (No1), encoded by PSD1 [A0A1G4MJE7_LACFM].
- H+ [mitochondrial membrane] + phosphatidyl-L-serine (1-16:1, 2-16:1) [mitochondrial membrane] + 0.0052083 prot_A0A1G4MJE7 [cytoplasm] → CO2 [mitochondrial membrane] + phosphatidylethanolamine (1-16:1, 2-16:1) [mitochondrial membrane]. PS decarboxylase (1-16:1, 2-16:1), mitochondrial membrane (No1), encoded by PSD1 [A0A1G4MJE7_LACFM].
- H+ [mitochondrial membrane] + phosphatidyl-L-serine (1-18:0, 2-16:1) [mitochondrial membrane] + 0.0052083 prot_A0A1G4MJE7 [cytoplasm] → CO2 [mitochondrial membrane] + phosphatidylethanolamine (1-18:0, 2-16:1) [mitochondrial membrane]. PS decarboxylase (1-18:0, 2-16:1), mitochondrial membrane (No1), encoded by PSD1 [A0A1G4MJE7_LACFM].
- H+ [mitochondrial membrane] + phosphatidyl-L-serine (1-18:1, 2-16:1) [mitochondrial membrane] + 0.0052083 prot_A0A1G4MJE7 [cytoplasm] → CO2 [mitochondrial membrane] + phosphatidylethanolamine (1-18:1, 2-16:1) [mitochondrial membrane]. PS decarboxylase (1-18:1, 2-16:1), mitochondrial membrane (No1), encoded by PSD1 [A0A1G4MJE7_LACFM].
- H+ [mitochondrial membrane] + phosphatidyl-L-serine (1-16:0, 2-18:1) [mitochondrial membrane] + 0.0052083 prot_A0A1G4MJE7 [cytoplasm] → CO2 [mitochondrial membrane] + phosphatidylethanolamine (1-16:0, 2-18:1) [mitochondrial membrane]. PS decarboxylase (1-16:0, 2-18:1), mitochondrial membrane (No1), encoded by PSD1 [A0A1G4MJE7_LACFM].